A KEGG organism pathway
Organism: Bubalus bubalis (water buffalo) (Eukaryotes > Animals > Mammals > Artiodactyla)
Projected from a reference pathway through KEGG orthologs, so not all of it need apply to this organism.

## Interactions and regulation (reference wiring, genes placed by orthology)
* DCHS2/DCHS1 indirectly activates the complex of WWC1 + NF2 + FRMD1/FRMD6.
* RASSF1 activates STK3.
* STK3 activates LATS2/LATS1 and MOB1A/MOB1B by phosphorylation.
* LATS2/LATS1 inhibits YAP1/WWTR1 by phosphorylation.
* RASSF6 inhibits STK3.
* FAT4 indirectly activates the complex of WWC1 + NF2 + FRMD1/FRMD6.
* 102406115 [CSNK1E] indirectly activates the complex of WWC1 + NF2 + FRMD1/FRMD6.
* WWC1 indirectly activates the complex of SAV1 + STK3.
* RASSF4/RASSF2 inhibits STK3.
* LATS2/LATS1 inhibits YAP1 by phosphorylation.
* WTIP/AJUBA/LIMD1 inhibits SAV1 and LATS2/LATS1.
* YAP1/WWTR1 binds TEAD3 group (TEAD3, TEAD1, TEAD2, TEAD4).
* DCHS2/DCHS1 indirectly activates the complex of WWC1 + NF2.
* FAT4 indirectly activates the complex of WWC1 + NF2.
* 102406115 [CSNK1E] indirectly activates the complex of WWC1 + NF2.
* WWC1 indirectly activates the complex of SAV1 + STK3.
* YAP1 binds TEAD3 group.
* LATS2/LATS1 inhibits YAP1.
* PAK1 indirectly activates TEAD3 group.

## Genes
* PAK1 (102406385): serine/threonine-protein kinase PAK 1 [K04409; EC 2.7.11.1]
* STK3 (102414176): serine/threonine-protein kinase 3 isoform X7 [K04412]
* MOB1A (102395042): MOB kinase activator 1 [K06685]
* MOB1B (102403513): MOB kinase activator 1 [K06685]
* LATS2 (102406670): serine/threonine-protein kinase LATS2 [K08791; EC 2.7.11.1]
* LATS1 (102411619): serine/threonine-protein kinase LATS1 [K08791; EC 2.7.11.1]
* 102406115: casein kinase I isoform X3 [K08960; EC 2.7.11.1]
* TEAD3 (102392810): transcriptional enhancer factor TEF-5 [K09448]
* TEAD1 (102396528): transcriptional enhancer factor TEF-1 isoform X3 [K09448]
* TEAD2 (102406051): transcriptional enhancer factor TEF-4 isoform X2 [K09448]
* TEAD4 (102414285): transcriptional enhancer factor TEF-3 [K09448]
* RASSF1 (102390843): Ras association domain-containing protein 1 [K09850]
* RASSF4 (102402240): Ras association domain-containing protein 2/4 [K09851]
* RASSF2 (102411891): Ras association domain-containing protein 2/4 [K09851]
* RASSF6 (102411502): Ras association domain-containing protein 6 [K09854]
* DCHS2 (102400161): protocadherin-16/23 [K16507]
* DCHS1 (102405525): protocadherin-16/23 [K16507]
* FAT4 (102399183): protocadherin Fat 4 [K16669]
* WTIP (102403272): Wilms tumor protein 1-interacting protein isoform X1 [K16682]
* AJUBA (102407922): LIM domain-containing protein ajuba isoform X2 [K16682]
* LIMD1 (102414551): LIM domain-containing protein 1 [K16682]
* NF2 (102396020): merlin isoform X1 [K16684]
* WWC1 (102392669): protein KIBRA [K16685]
* SAV1 (102414280): scaffold protein salvador [K16686]
* YAP1 (102392672): transcriptional coactivator YAP1 [K16687]
* WWTR1 (102402070): WW domain-containing transcription regulator protein 1 [K16820]
* FRMD1 (102408327): FERM domain-containing protein 1 [K16821]
* FRMD6 (102411440): FERM domain-containing protein 6 [K16822]

The pathway described above: Hippo signaling pathway - multiple species - Bubalus bubalis (water buffalo)
KEGG pathway bbub04392
Class: Environmental Information Processing > Signal transduction

Hippo signaling pathways control diverse aspects of cell proliferation, survival, and morphogenesis in eukaryotes. The core organization of these networks is conserved over a billion years of evolution, with related forms described in animals and fungi. In Drosophila and mammals, Hippo/MST co-operate with Mats/Mob1 and Salvador/WW45 to activate Warts/LATS, which negatively regulates Yorkie/YAP. Yorkie/YAP interact with Scalloped/TEAD to promote gene transcriptions and control organ size through the balance between cell proliferation and apoptosis. In C. elegans, WTS-1 YAP-1 EGL-44 axis is conserved and regulates thermotolerance and healthy lifespan. In S. cerevisiae, the LATS-related Dbf2 or Dbf20 kinase in complex with Mob1 controls mitotic exit and cytokinesis, and the Hippo/MST family of kinases, STE-20, modulates Tec1, the putative yeast TEAD ortholog.
